A KEGG organism pathway
Organism: Marinagarivorans cellulosilyticus (Prokaryotes > Bacteria > other Gammaproteobacteria > Marinagarivorans)
Genes are placed on KEGG's reference pathway by orthology. The organism may not use every step.
Only part of this genome's gene assignments is listed here.

## Reactions
  Succinate semialdehyde => Succinate. Succinate semialdehyde + NAD+ + H2O <=> Succinate + NADH + H+ (R00713, EC 1.2.1.16). Catalysed by succinate-semialdehyde dehydrogenase / glutarate-semialdehyde dehydrogenase: MARGE09_P0124, MARGE09_P1204.
  Succinate semialdehyde => Succinate. Succinate semialdehyde + NADP+ + H2O <=> Succinate + NADPH + H+ (R00714, EC 1.2.1.16, 1.2.1.79). Catalysed by succinate-semialdehyde dehydrogenase / glutarate-semialdehyde dehydrogenase: MARGE09_P0124, MARGE09_P1204.
  L-Glutamate <=> Ammonia + 2-Oxoglutarate. L-Glutamate + NAD+ + H2O <=> 2-Oxoglutarate + Ammonia + NADH + H+ (R00243, EC 1.4.1.2). Catalysed by glutamate dehydrogenase: MARGE09_P2776.
  L-Glutamate <=> Ammonia + 2-Oxoglutarate. L-Glutamate + NADP+ + H2O <=> 2-Oxoglutarate + Ammonia + NADPH + H+ (R00248, EC 1.4.1.13). Catalysed by glutamate synthase (NADPH) large chain: MARGE09_P0274; glutamate synthase (NADPH) small chain: MARGE09_P0275.
  L-Glutamine + 2-Oxoglutarate => L-Glutamate. 2 L-Glutamate + NADP+ <=> L-Glutamine + 2-Oxoglutarate + NADPH + H+ (R00114, EC 1.4.1.13). Catalysed by glutamate synthase (NADPH) large chain: MARGE09_P0274; glutamate synthase (NADPH) small chain: MARGE09_P0275.
  L-Glutamate => L-Glutamine. ATP + L-Glutamate + Ammonia <=> ADP + Orthophosphate + L-Glutamine (R00253, EC 6.3.1.2). Catalysed by glutamine synthetase: MARGE09_P0258, MARGE09_P2421.
  L-Glutamine => Ammonia + L-Glutamate. L-Glutamine + H2O <=> L-Glutamate + Ammonia (R00256, EC 6.3.5.5). Catalysed by carbamoyl-phosphate synthase large subunit: MARGE09_P3694; carbamoyl-phosphate synthase small subunit: MARGE09_P3693.
  L-Glutamine => Carbamoyl phosphate. 2 ATP + L-Glutamine + HCO3- + H2O <=> 2 ADP + Orthophosphate + L-Glutamate + Carbamoyl phosphate (R00575, EC 6.3.5.5). Catalysed by carbamoyl-phosphate synthase large subunit: MARGE09_P3694; carbamoyl-phosphate synthase small subunit: MARGE09_P3693.
  L-Glutamine => D-Glucosamine 6-phosphate. L-Glutamine + D-Fructose 6-phosphate <=> L-Glutamate + D-Glucosamine 6-phosphate (R00768, EC 2.6.1.16). Catalysed by glutamine---fructose-6-phosphate transaminase (isomerizing): MARGE09_P0409.
  L-Glutamine => 5-Phosphoribosylamine. 5-Phosphoribosylamine + Diphosphate + L-Glutamate <=> L-Glutamine + 5-Phospho-alpha-D-ribose 1-diphosphate + H2O (R01072, EC 2.4.2.14). Catalysed by amidophosphoribosyltransferase: MARGE09_P1117.
  L-Alanine <=> Pyruvate. L-Alanine + 2-Oxoglutarate <=> Pyruvate + L-Glutamate (R00258, EC 2.6.1.2). Catalysed by alanine-synthesizing transaminase: MARGE09_P1320.
  Pyruvate => L-Alanine. L-Alanine + NAD+ + H2O <=> Pyruvate + Ammonia + NADH + H+ (R00396, EC 1.4.1.1). Catalysed by alanine dehydrogenase: MARGE09_P3685.
  L-Aspartate <=> Oxaloacetate. L-Aspartate + 2-Oxoglutarate <=> Oxaloacetate + L-Glutamate (R00355, EC 2.6.1.1). Catalysed by aspartate aminotransferase: MARGE09_P3637.
  L-Aspartate => Oxaloacetate. L-Aspartate + H2O + Oxygen <=> Oxaloacetate + Ammonia + Hydrogen peroxide (R00357, EC 1.4.3.16). Catalysed by L-aspartate oxidase: MARGE09_P0907.
  L-Aspartate => N6-(1,2-Dicarboxyethyl)-AMP. GTP + IMP + L-Aspartate <=> GDP + Orthophosphate + N6-(1,2-Dicarboxyethyl)-AMP (R01135, EC 6.3.4.4). Catalysed by adenylosuccinate synthase: MARGE09_P0841.
  N6-(1,2-Dicarboxyethyl)-AMP => Fumarate. N6-(1,2-Dicarboxyethyl)-AMP <=> Fumarate + AMP (R01083, EC 4.3.2.2). Catalysed by adenylosuccinate lyase: MARGE09_P3074.
  L-Aspartate => N-Carbamoyl-L-aspartate. Carbamoyl phosphate + L-Aspartate <=> Orthophosphate + N-Carbamoyl-L-aspartate (R01397, EC 2.1.3.2). Catalysed by aspartate carbamoyltransferase catalytic subunit: MARGE09_P1983.
  L-Aspartate => N-(L-Arginino)succinate. ATP + L-Citrulline + L-Aspartate <=> AMP + Diphosphate + N-(L-Arginino)succinate (R01954, EC 6.3.4.5). Catalysed by argininosuccinate synthase: MARGE09_P2241.
  N-(L-Arginino)succinate => Fumarate. N-(L-Arginino)succinate <=> Fumarate + L-Arginine (R01086, EC 4.3.2.1). Catalysed by argininosuccinate lyase: MARGE09_P2998.

Name of this pathway: Alanine, aspartate and glutamate metabolism - Marinagarivorans cellulosilyticus
KEGG pathway marq00250
Class: Metabolism > Amino acid metabolism
